A KEGG organism pathway
Organism: Garra rufa (doctor fish) (Eukaryotes > Animals > Fishes > Cypriniformes)
Projected from a reference pathway through KEGG orthologs, so not all of it need apply to this organism.

[Reaction sequence 1]
(1) 1-Phosphatidyl-D-myo-inositol => 1-Phosphatidyl-1D-myo-inositol 4-phosphate. ATP + 1-Phosphatidyl-D-myo-inositol <=> ADP + 1-Phosphatidyl-1D-myo-inositol 4-phosphate (R03361, EC 2.7.1.67). Catalysed by phosphatidylinositol 4-kinase A: pi4kaa (141299850); phosphatidylinositol 4-kinase B: pi4kb (141342802).
(2) 1-Phosphatidyl-1D-myo-inositol 4-phosphate => 1-Phosphatidyl-D-myo-inositol 4,5-bisphosphate. ATP + 1-Phosphatidyl-1D-myo-inositol 4-phosphate <=> ADP + 1-Phosphatidyl-D-myo-inositol 4,5-bisphosphate (R03469, EC 2.7.1.68). Catalysed by 1-phosphatidylinositol-4-phosphate 5-kinase: pip5k1bb (141286811), pip5k1aa (141289291), pip5k1ba (141299135), pip5k1ca (141339115), 141339178, pip5k1ab (141342398), pip5k1cb (141343936); phosphatidylinositol-4-phosphate 5-kinase-like protein 1: pip5kl1 (141335487).
(3) 1-Phosphatidyl-D-myo-inositol 4,5-bisphosphate => D-myo-Inositol 1,4,5-trisphosphate. 1-Phosphatidyl-D-myo-inositol 4,5-bisphosphate + H2O <=> D-myo-Inositol 1,4,5-trisphosphate + 1,2-Diacyl-sn-glycerol (R03435, EC 3.1.4.11). Catalysed by phosphatidylinositol phospholipase C, gamma-1: plcg1 (141291644); phosphatidylinositol phospholipase C, delta: plcd1a (141300029), plcd3a (141333974), plcd4a (141338292), plcd4b (141340358), plcd1b (141343956); phosphatidylinositol phospholipase C, beta: plcb1l (141283361), plcb4b (141283362), plcb4a (141295824), 141296227, plcb3 (141330984); phosphatidylinositol phospholipase C, gamma-2: plcg2 (141345946); phosphatidylinositol phospholipase C, epsilon: plce1 (141298338); phosphatidylinositol phospholipase C, eta: plch2a (141286672), 141293256, 141293394, plch1 (141345747).
(4) D-myo-Inositol 1,4,5-trisphosphate => 1D-myo-Inositol 1,3,4,5-tetrakisphosphate. ATP + D-myo-Inositol 1,4,5-trisphosphate <=> ADP + 1D-myo-Inositol 1,3,4,5-tetrakisphosphate (R03433, EC 2.7.1.127). Catalysed by 1D-myo-inositol-triphosphate 3-kinase: itpkb (141283498), itpkca (141292695), itpka (141296398), itpkcb (141345498).

[Reaction sequence 2]
(1) 1D-myo-Inositol 1,3,4-trisphosphate => 1D-myo-Inositol 1,3,4,6-tetrakisphosphate. ATP + 1D-myo-Inositol 1,3,4-trisphosphate <=> ADP + 1D-myo-Inositol 1,3,4,6-tetrakisphosphate (R03429, EC 2.7.1.159). Catalysed by inositol-1,3,4-trisphosphate 5/6-kinase / inositol-tetrakisphosphate 1-kinase: itpk1b (141295514).
(2) 1D-myo-Inositol 1,3,4,6-tetrakisphosphate => 1D-myo-Inositol 1,3,4,5,6-pentakisphosphate. ATP + 1D-myo-Inositol 1,3,4,6-tetrakisphosphate <=> ADP + 1D-myo-Inositol 1,3,4,5,6-pentakisphosphate (R03478, EC 2.7.1.140). Catalysed by inositol-polyphosphate multikinase: ipmkb (141298065).
(3) 1D-myo-Inositol 1,3,4,5,6-pentakisphosphate => Phytic acid. Phytic acid + ADP <=> 1D-myo-Inositol 1,3,4,5,6-pentakisphosphate + ATP (R05202, EC 2.7.1.158). Catalysed by inositol-pentakisphosphate 2-kinase: ippk (141338958).

[Reaction sequence 3 (genes listed for only part of it)]
(1) 1D-myo-Inositol 1,3,4,5-tetrakisphosphate => 1D-myo-Inositol 1,3,4-trisphosphate. 1D-myo-Inositol 1,3,4,5-tetrakisphosphate + H2O <=> 1D-myo-Inositol 1,3,4-trisphosphate + Orthophosphate (R03430, EC 3.1.3.56). Catalysed by inositol polyphosphate 5-phosphatase INPP5A: inpp5l (141287114); inositol polyphosphate 5-phosphatase INPP5J/K: inpp5ka (141284761), inpp5ja (141299638), inpp5kb (141299735), inpp5jb (141335188).
(2) 1D-myo-Inositol 1,3,4-trisphosphate => D-myo-Inositol 3,4-bisphosphate. 1D-myo-Inositol 1,3,4-trisphosphate + H2O <=> D-myo-Inositol 3,4-bisphosphate + Orthophosphate (R03427, EC 3.1.3.57). Catalysed by inositol polyphosphate 1-phosphatase: inpp1 (141293777).
(3) D-myo-Inositol 3,4-bisphosphate => 1D-myo-Inositol 3-phosphate. D-myo-Inositol 3,4-bisphosphate + H2O <=> 1D-myo-Inositol 3-phosphate + Orthophosphate (R04372, EC 3.1.3.66). Catalysed by inositol polyphosphate-4-phosphatase: 141312747, inpp4aa (141340451), inpp4ab (141347181).
(4) 1D-myo-Inositol 3-phosphate => myo-Inositol. Reaction R01187. No gene is listed for this step.

[Further reactions]
* 1-Phosphatidyl-D-myo-inositol => Inositol 1-phosphate. 1-Phosphatidyl-D-myo-inositol + H2O <=> Inositol 1-phosphate + 1,2-Diacyl-sn-glycerol (R03332, EC 3.1.4.11, 4.6.1.13). Catalysed by phosphatidylinositol phospholipase C, gamma-1: plcg1; 1-phosphatidylinositol phosphodiesterase: 141290276; phosphatidylinositol phospholipase C, delta: plcd1a, plcd3a, plcd4a, plcd4b, plcd1b; phosphatidylinositol phospholipase C, beta: plcb1l, plcb4b, plcb4a, 141296227, plcb3; phosphatidylinositol phospholipase C, gamma-2: plcg2; phosphatidylinositol phospholipase C, epsilon: plce1; phosphatidylinositol phospholipase C, eta: plch2a, 141293256, 141293394, plch1.
* 3-Oxopropanoate => Acetyl-CoA. 3-Oxopropanoate + CoA + NAD+ <=> Acetyl-CoA + CO2 + NADH + H+ (R00705, EC 1.2.1.18, 1.2.1.27). Catalysed by malonate-semialdehyde dehydrogenase (acetylating) / methylmalonate-semialdehyde dehydrogenase: aldh6a1 (141296069).
* 3-Oxopropanoate => Acetyl-CoA. 3-Oxopropanoate + CoA + NADP+ <=> Acetyl-CoA + CO2 + NADPH + H+ (R00706, EC 1.2.1.18). Catalysed by malonate-semialdehyde dehydrogenase (acetylating) / methylmalonate-semialdehyde dehydrogenase: aldh6a1.
* Glycerone phosphate => D-Glyceraldehyde 3-phosphate. D-Glyceraldehyde 3-phosphate <=> Glycerone phosphate (R01015, EC 5.3.1.1). Catalysed by triosephosphate isomerase (TIM): tpi1a (141289781), tpi1b (141342148).
* myo-Inositol => D-Glucuronate. myo-Inositol + Oxygen <=> D-Glucuronate + H2O (R01184, EC 1.13.99.1). Catalysed by inositol oxygenase: miox (141345225).
* myo-Inositol => 1-Phosphatidyl-D-myo-inositol. CDP-diacylglycerol + myo-Inositol <=> CMP + 1-Phosphatidyl-D-myo-inositol (R01802, EC 2.7.8.11). Catalysed by CDP-diacylglycerol--inositol 3-phosphatidyltransferase: cdipt (141322561).
* 1-Phosphatidyl-D-myo-inositol => 1-Phosphatidyl-1D-myo-inositol 3-phosphate. ATP + 1-Phosphatidyl-D-myo-inositol <=> ADP + 1-Phosphatidyl-1D-myo-inositol 3-phosphate (R03362, EC 2.7.1.137, 2.7.1.154). Catalysed by phosphatidylinositol 3-kinase: pik3c3 (141332111); phosphatidylinositol-4-phosphate 3-kinase: pik3c2b (141293351), pik3c2a (141345461), pik3c2g (141345680).
* 1-Phosphatidyl-1D-myo-inositol 3-phosphate => 1-Phosphatidyl-D-myo-inositol. 1-Phosphatidyl-1D-myo-inositol 3-phosphate + H2O <=> 1-Phosphatidyl-D-myo-inositol + Orthophosphate (R03363, EC 3.1.3.64, 3.1.3.67). Catalysed by myotubularin: mtm1 (141331266); phosphatidylinositol-3,4,5-trisphosphate 3-phosphatase and dual-specificity protein phosphatase PTEN: ptena (141295740), ptenb (141297633).
* Phosphatidylinositol-3,4,5-trisphosphate => 1-Phosphatidyl-D-myo-inositol 4,5-bisphosphate. Phosphatidylinositol-3,4,5-trisphosphate + H2O <=> 1-Phosphatidyl-D-myo-inositol 4,5-bisphosphate + Orthophosphate (R04513, EC 3.1.3.67). Catalysed by phosphatidylinositol-3,4,5-trisphosphate 3-phosphatase and dual-specificity protein phosphatase PTEN: ptena, ptenb.
* 1-Phosphatidyl-D-myo-inositol 4,5-bisphosphate => 1-Phosphatidyl-1D-myo-inositol 4-phosphate. 1-Phosphatidyl-D-myo-inositol 4,5-bisphosphate + H2O <=> 1-Phosphatidyl-1D-myo-inositol 4-phosphate + Orthophosphate (R04404, EC 3.1.3.36). Catalysed by inositol polyphosphate 5-phosphatase INPP5B/F: ocrl (141288298), 141300710; inositol polyphosphate 5-phosphatase INPP5E: inpp5e (141334985); synaptojanin: synj1 (141299889).
* 1-Phosphatidyl-1D-myo-inositol 4-phosphate => 1-Phosphatidyl-1D-myo-inositol 3,4-bisphosphate. ATP + 1-Phosphatidyl-1D-myo-inositol 4-phosphate <=> ADP + 1-Phosphatidyl-1D-myo-inositol 3,4-bisphosphate (R05795, EC 2.7.1.154). Catalysed by phosphatidylinositol-4-phosphate 3-kinase: pik3c2b, pik3c2a, pik3c2g.
* 1-Phosphatidyl-1D-myo-inositol 3,4-bisphosphate => 1-Phosphatidyl-1D-myo-inositol 3-phosphate. 1-Phosphatidyl-1D-myo-inositol 3,4-bisphosphate + H2O <=> 1-Phosphatidyl-1D-myo-inositol 3-phosphate + Orthophosphate (R07299, EC 3.1.3.66). Catalysed by inositol polyphosphate-4-phosphatase: 141312747, inpp4aa, inpp4ab.
* 1-Phosphatidyl-1D-myo-inositol 3-phosphate => 1-Phosphatidyl-1D-myo-inositol 3,5-bisphosphate. ATP + 1-Phosphatidyl-1D-myo-inositol 3-phosphate <=> ADP + 1-Phosphatidyl-1D-myo-inositol 3,5-bisphosphate (R05802, EC 2.7.1.150). Catalysed by 1-phosphatidylinositol-3-phosphate 5-kinase: pikfyve (141340546).
* 1-Phosphatidyl-1D-myo-inositol 3,5-bisphosphate => 1-Phosphatidyl-1D-myo-inositol 5-phosphate. 1-Phosphatidyl-1D-myo-inositol 3,5-bisphosphate + H2O <=> 1-Phosphatidyl-1D-myo-inositol 5-phosphate + Orthophosphate (R10928, EC 3.1.3.95). Catalysed by myotubularin: mtm1; myotubularin-related protein 1/2: mtmr1b (141292549), 141331256, mtmr1a (141331265), mtmr2 (141334691); myotubularin-related protein 6/7/8: mtmr7a (141288263), mtmr6 (141300467), mtmr8 (141334613), mtmr7b (141336538); myotubularin-related protein 14: 141340733, mtmr14 (141346944).
* 1-Phosphatidyl-1D-myo-inositol 5-phosphate => 1-Phosphatidyl-D-myo-inositol 4,5-bisphosphate. ATP + 1-Phosphatidyl-1D-myo-inositol 5-phosphate <=> ADP + 1-Phosphatidyl-D-myo-inositol 4,5-bisphosphate (R05803, EC 2.7.1.149). Catalysed by 1-phosphatidylinositol-5-phosphate 4-kinase: pip4k2cb (141293803), 141293912, pip4k2aa (141300536), pip4k2ab (141344341).
* 1-Phosphatidyl-D-myo-inositol 4,5-bisphosphate => Phosphatidylinositol-3,4,5-trisphosphate. ATP + 1-Phosphatidyl-D-myo-inositol 4,5-bisphosphate <=> ADP + Phosphatidylinositol-3,4,5-trisphosphate (R04545, EC 2.7.1.153). Catalysed by phosphatidylinositol-4,5-bisphosphate 3-kinase catalytic subunit alpha/beta/delta: pik3cb (141284622), 141290799, pik3cd (141290895), pik3ca (141293385).
* Phosphatidylinositol-3,4,5-trisphosphate => 1-Phosphatidyl-1D-myo-inositol 3,4-bisphosphate. Phosphatidylinositol-3,4,5-trisphosphate + H2O <=> 1-Phosphatidyl-1D-myo-inositol 3,4-bisphosphate + Orthophosphate (R09827, EC 3.1.3.36, 3.1.3.86). Catalysed by inositol polyphosphate 5-phosphatase INPP5B/F: ocrl, 141300710; phosphatidylinositol-3,4,5-trisphosphate 5-phosphatase 1: inpp5d (141346439); phosphatidylinositol-3,4,5-trisphosphate 5-phosphatase 2: inppl1a (141285229), inppl1b (141288242); inositol polyphosphate 5-phosphatase INPP5E: inpp5e; synaptojanin: synj1.
* 1-Phosphatidyl-1D-myo-inositol 4-phosphate => 1-Phosphatidyl-D-myo-inositol. 1-Phosphatidyl-1D-myo-inositol 4-phosphate + H2O <=> 1-Phosphatidyl-D-myo-inositol + Orthophosphate (R11680, EC 3.1.3.-). Catalysed by phosphatidylinositol 4-phosphatase: sacm1la (141289297), sacm1lb (141342284); phosphatidylinositol 4-phosphatase: inpp5f (141325330).
* D-myo-Inositol 1,4,5-trisphosphate => 1D-myo-Inositol 1,4-bisphosphate. D-myo-Inositol 1,4,5-trisphosphate + H2O <=> 1D-myo-Inositol 1,4-bisphosphate + Orthophosphate (R03394, EC 3.1.3.56). Catalysed by inositol polyphosphate 5-phosphatase INPP5A: inpp5l; inositol polyphosphate 5-phosphatase INPP5J/K: inpp5ka, inpp5ja, inpp5kb, inpp5jb.
* 1D-myo-Inositol 1,4-bisphosphate => myo-Inositol 4-phosphate. 1D-myo-Inositol 1,4-bisphosphate + H2O <=> myo-Inositol 4-phosphate + Orthophosphate (R03393, EC 3.1.3.57). Catalysed by inositol polyphosphate 1-phosphatase: inpp1.
* D-myo-Inositol 1,4,5-trisphosphate => 1D-myo-Inositol 1,4,5,6-tetrakisphosphate. ATP + D-myo-Inositol 1,4,5-trisphosphate <=> ADP + 1D-myo-Inositol 1,4,5,6-tetrakisphosphate (R05800, EC 2.7.1.151). Catalysed by inositol-polyphosphate multikinase: ipmkb.
* 1D-myo-Inositol 1,4,5,6-tetrakisphosphate => 1D-myo-Inositol 1,3,4,5,6-pentakisphosphate. ATP + 1D-myo-Inositol 1,4,5,6-tetrakisphosphate <=> ADP + 1D-myo-Inositol 1,3,4,5,6-pentakisphosphate (R05801, EC 2.7.1.151). Catalysed by inositol-polyphosphate multikinase: ipmkb.
* 1D-myo-Inositol 1,3,4,5-tetrakisphosphate => D-myo-Inositol 1,4,5-trisphosphate. 1D-myo-Inositol 1,3,4,5-tetrakisphosphate + H2O <=> D-myo-Inositol 1,4,5-trisphosphate + Orthophosphate (R03434, EC 3.1.3.62). Catalysed by multiple inositol-polyphosphate phosphatase / 2,3-bisphosphoglycerate 3-phosphatase: minpp1a (141295493).
* 1D-myo-Inositol 1,3,4-trisphosphate => 1D-myo-Inositol 1,3,4,5-tetrakisphosphate. ATP + 1D-myo-Inositol 1,3,4-trisphosphate <=> ADP + 1D-myo-Inositol 1,3,4,5-tetrakisphosphate (R03428, EC 2.7.1.159). Catalysed by inositol-1,3,4-trisphosphate 5/6-kinase / inositol-tetrakisphosphate 1-kinase: itpk1b.
* Phytic acid => 1-Diphosinositol pentakisphosphate. ATP + Phytic acid <=> ADP + 1-Diphosinositol pentakisphosphate (R05799, EC 2.7.4.24). Catalysed by inositol-hexakisphosphate/diphosphoinositol-pentakisphosphate 1-kinase: ppip5k2 (141299832), ppip5k1b (141301123), ppip5k1a (141331082).
* 1-Diphosinositol pentakisphosphate => 1D-myo-Inositol 1,5-bis(diphosphate) 2,3,4,6-tetrakisphosphate. ATP + 1-Diphosinositol pentakisphosphate <=> ADP + 1D-myo-Inositol 1,5-bis(diphosphate) 2,3,4,6-tetrakisphosphate (R10548, EC 2.7.4.21). Catalysed by inositol-hexakisphosphate 5-kinase: ip6k1 (141305408), ip6k2b (141346555), ip6k2a (141346614).
* Phytic acid => 5-PP-InsP5. ATP + Phytic acid <=> ADP + 5-PP-InsP5 (R09087, EC 2.7.4.21). Catalysed by inositol-hexakisphosphate 5-kinase: ip6k1, ip6k2b, ip6k2a.
* 5-PP-InsP5 => 1D-myo-Inositol 1,5-bis(diphosphate) 2,3,4,6-tetrakisphosphate. ATP + 5-PP-InsP5 <=> ADP + 1D-myo-Inositol 1,5-bis(diphosphate) 2,3,4,6-tetrakisphosphate (R08964, EC 2.7.4.24). Catalysed by inositol-hexakisphosphate/diphosphoinositol-pentakisphosphate 1-kinase: ppip5k2, ppip5k1b, ppip5k1a.
* D-myo-Inositol 1,3-bisphosphate => Inositol 1-phosphate. D-myo-Inositol 1,3-bisphosphate + H2O <=> Inositol 1-phosphate + Orthophosphate (R03330, EC 3.1.3.64). Catalysed by myotubularin: mtm1.
* 1D-myo-Inositol 3,4,5,6-tetrakisphosphate <=> 1D-myo-Inositol 1,3,4,5,6-pentakisphosphate. ATP + 1D-myo-Inositol 3,4,5,6-tetrakisphosphate <=> ADP + 1D-myo-Inositol 1,3,4,5,6-pentakisphosphate (R03479, EC 2.7.1.134). Catalysed by inositol-1,3,4-trisphosphate 5/6-kinase / inositol-tetrakisphosphate 1-kinase: itpk1b.
* D-Glucose 6-phosphate <=> 1D-myo-Inositol 3-phosphate (R07324, EC 5.5.1.4). Catalysed by myo-inositol-1-phosphate synthase: 141344420.

This pathway is Inositol phosphate metabolism - Garra rufa (doctor fish).
KEGG pathway grf00562
Class: Metabolism > Carbohydrate metabolism

[Modules complete in this genome]
* Inositol phosphate metabolism, PI=> PIP2 => Ins(1,4,5)P3 => Ins(1,3,4,5)P4 (M00130)
* Inositol phosphate metabolism, Ins(1,3,4)P3 => phytate (M00132)
